Pathway: Biosynthesis of 12-, 14- and 16-membered macrolides - Streptomyces akebiae
KEGG pathway sakb00522
Organism: Streptomyces akebiae (Prokaryotes > Bacteria > Actinomycetota > Streptomyces)
Projected from a reference pathway through KEGG orthologs, so not all of it need apply to this organism.
Class: Metabolism > Metabolism of terpenoids and polyketides

## Reactions
- Protomycinolide IV => Mycinamicin VIII. dTDP-D-desosamine + Protomycinolide IV <=> Mycinamicin VIII + dTDP (R10876, EC 2.4.1.-). Catalysed by protomycinolide IV desosaminyltransferase: K1J60_45140.
